XMP biosynthesis via de novo pathway in Daphnia pulex

Class: Purine metabolism. Proteins placed by automatic annotation (unreviewed entries).

Sub-pathway: XMP from IMP
Step 1 of 1: IMP dehydrogenase (EC 1.1.1.205). Genes: DAPPUDRAFT_218652 (E9HL84)
  IMP + NAD(+) + H2O = XMP + NADH + H(+) [RHEA:11708]
